1,4-dihydroxy-2-naphthoate biosynthesis in Micromonospora echinofusca

Class: Quinol/quinone metabolism. Proteins placed by automatic annotation (unreviewed entries).

Other members. Genes: GA0070610_2011 (A0A1C5G7V0)
